Lysine degradation - Photinus pyralis (common eastern firefly)
KEGG pathway ppyr00310
Organism: Photinus pyralis (common eastern firefly) (Eukaryotes > Animals > Insects > Coleoptera)
Genes are placed on KEGG's reference pathway by orthology. The organism may not use every step.
Class: Metabolism > Amino acid metabolism

Lysine degradation, lysine => saccharopine => acetoacetyl-CoA (module M00032, complete in this genome):
Step 1: L-Lysine => N6-(L-1,3-Dicarboxypropyl)-L-lysine. Reaction R00716. No gene is listed for this step.
Step 2: N6-(L-1,3-Dicarboxypropyl)-L-lysine <=> L-2-Aminoadipate 6-semialdehyde. Reaction R02313. No gene is listed for this step.
Step 3: L-2-Aminoadipate 6-semialdehyde => L-2-Aminoadipate. L-2-Aminoadipate 6-semialdehyde + NAD+ + H2O <=> L-2-Aminoadipate + NADH + H+ (R03102, EC 1.2.1.31). Catalysed by aldehyde dehydrogenase family 7 member A1: Aldh7A1 (116163050). Alternatively: L-2-Aminoadipate 6-semialdehyde + NADP+ + H2O <=> L-2-Aminoadipate + NADPH + H+ (R03103, EC 1.2.1.31). Catalysed by aldehyde dehydrogenase family 7 member A1: Aldh7A1.
Step 4: L-2-Aminoadipate <=> 2-Oxoadipate. L-2-Aminoadipate + 2-Oxoglutarate <=> 2-Oxoadipate + L-Glutamate (R01939, EC 2.6.1.39). Catalysed by kynurenine/2-aminoadipate aminotransferase: 116175028.
Step 5: 2-Oxoadipate + Enzyme N6-(lipoyl)lysine => [Dihydrolipoyllysine-residue succinyltransferase] S-glutaryldihydrolipoyllysine. 2-Oxoadipate + Enzyme N6-(lipoyl)lysine <=> [Dihydrolipoyllysine-residue succinyltransferase] S-glutaryldihydrolipoyllysine + CO2 (R01940, EC 1.2.4.-). Catalysed by 2-oxoadipate dehydrogenase E1 component: 116174454. Alternatively: 2-Oxoadipate + Thiamin diphosphate <=> 4-Carboxy-1-hydroxybutyryl-ThPP + CO2 (R13166, EC 1.2.4.-). Catalysed by 2-oxoadipate dehydrogenase E1 component: 116174454. Then: 4-Carboxy-1-hydroxybutyryl-ThPP + Enzyme N6-(lipoyl)lysine <=> [Dihydrolipoyllysine-residue succinyltransferase] S-glutaryldihydrolipoyllysine + Thiamin diphosphate (R13167, EC 1.2.4.-). Catalysed by 2-oxoadipate dehydrogenase E1 component: 116174454.
Step 6: [Dihydrolipoyllysine-residue succinyltransferase] S-glutaryldihydrolipoyllysine => Glutaryl-CoA. Glutaryl-CoA + Enzyme N6-(dihydrolipoyl)lysine <=> CoA + [Dihydrolipoyllysine-residue succinyltransferase] S-glutaryldihydrolipoyllysine (R02571, EC 2.3.1.61). Catalysed by 2-oxoglutarate dehydrogenase E2 component (dihydrolipoamide succinyltransferase): 116169310, 116169326.
* Alternative to steps 5-6: 2-Oxoadipate => Glutaryl-CoA. 2-Oxoadipate + CoA + NAD+ <=> Glutaryl-CoA + CO2 + NADH + H+ (R01933, EC 1.2.1.-). Catalysed by dihydrolipoyl dehydrogenase: 116168556; 2-oxoglutarate dehydrogenase E2 component (dihydrolipoamide succinyltransferase): 116169310, 116169326; 2-oxoadipate dehydrogenase E1 component: 116174454.
Step 7: New starting compound: Enzyme N6-(dihydrolipoyl)lysine => Enzyme N6-(lipoyl)lysine. Enzyme N6-(dihydrolipoyl)lysine + NAD+ <=> Enzyme N6-(lipoyl)lysine + NADH + H+ (R07618, EC 1.8.1.4). Catalysed by dihydrolipoyl dehydrogenase: 116168556.
Step 8: From the product of step 6: Glutaryl-CoA => Crotonoyl-CoA. Glutaryl-CoA + Electron-transferring flavoprotein <=> Crotonoyl-CoA + Reduced electron-transferring flavoprotein + CO2 (R02488, EC 1.3.8.6). Catalysed by glutaryl-CoA dehydrogenase: 116166027.
Step 9: Crotonoyl-CoA => (S)-3-Hydroxybutanoyl-CoA. (S)-3-Hydroxybutanoyl-CoA <=> Crotonoyl-CoA + H2O (R03026, EC 4.2.1.17). Catalysed by enoyl-CoA hydratase: Echs1 (116178873); enoyl-CoA hydratase / long-chain 3-hydroxyacyl-CoA dehydrogenase: Mtpalpha (116170876).
Step 10: (S)-3-Hydroxybutanoyl-CoA <=> Acetoacetyl-CoA. (S)-3-Hydroxybutanoyl-CoA + NAD+ <=> Acetoacetyl-CoA + NADH + H+ (R01975, EC 1.1.1.35). Catalysed by 3-hydroxyacyl-CoA dehydrogenase: 116177691, 116177692.

Further reactions:
* Acetoacetyl-CoA => Acetyl-CoA. 2 Acetyl-CoA <=> CoA + Acetoacetyl-CoA (R00238, EC 2.3.1.9). Catalysed by acetyl-CoA C-acetyltransferase: Acat2 (116159031), Acat1 (116162757).
* Protein lysine => Procollagen 5-hydroxy-L-lysine. Protein lysine + 2-Oxoglutarate + Oxygen <=> Procollagen 5-hydroxy-L-lysine + Succinate + CO2 (R03376, EC 1.14.11.4). Catalysed by procollagen-lysine,2-oxoglutarate 5-dioxygenase, invertebrate: Plod (116172498).
* Procollagen 5-hydroxy-L-lysine => 5-(D-Galactosyloxy)-L-lysine-procollagen. UDP-alpha-D-galactose + Procollagen 5-hydroxy-L-lysine <=> UDP + 5-(D-Galactosyloxy)-L-lysine-procollagen (R03380, EC 2.4.1.50). Catalysed by collagen beta-1,O-galactosyltransferase: 116173237, 116181905.
* L-Hydroxylysine => 5-Phosphooxy-L-lysine. GTP + L-Hydroxylysine <=> GDP + 5-Phosphooxy-L-lysine (R03378, EC 2.7.1.81). Catalysed by hydroxylysine kinase: 116168758.
* Protein lysine => Protein N6-methyl-L-lysine. Protein lysine + S-Adenosyl-L-methionine <=> Protein N6-methyl-L-lysine + S-Adenosyl-L-homocysteine (R03875, EC 2.1.1.354, 2.1.1.355, 2.1.1.356, 2.1.1.357, 2.1.1.359, 2.1.1.360, 2.1.1.361, 2.1.1.367, 2.1.1.60). Catalysed by [histone H3]-lysine9 N-methyltransferase (ecotropic virus integration site 1 protein): 116177656; [histone H3]-lysine4 N-trimethyltransferase ASH1L: ash1 (116164449); [histone H3]-lysine4 N-trimethyltransferase MLL1: trx (116165352); [histone H3]-lysine4 N-trimethyltransferase MLL3: 116163282; [histone H3]-lysine4 N-trimethyltransferase MLL5: 116177171; [histone H3]-lysine9 N-trimethyltransferase SUV39H: 116165144; [histone H3]-lysine9 N-trimethyltransferase EHMT: 116182989; [histone H3]-lysine4 N-trimethyltransferase SETD1: Set1 (116161734); [histone H3]-lysine36 N-trimethyltransferase: 116170941; [histone H3]-lysine79 N-trimethyltransferase: gpp (116166100); [histone H4]-lysine20 N-methyltransferase SETD8: Set8 (116162082); [histone H3]-lysine27 N-trimethyltransferase EZH2: E(z) (116173810); [histone H3]-lysine36 N-dimethyltransferase SETMAR: 116163381; [histone H3]-lysine36 N-dimethyltransferase NSD1: NSD (116175568); calmodulin-lysine N-methyltransferase: 116176425.
* Protein N6-methyl-L-lysine => Protein N6,N6-dimethyl-L-lysine. S-Adenosyl-L-methionine + Protein N6-methyl-L-lysine <=> S-Adenosyl-L-homocysteine + Protein N6,N6-dimethyl-L-lysine (R04866, EC 2.1.1.354, 2.1.1.355, 2.1.1.356, 2.1.1.357, 2.1.1.359, 2.1.1.360, 2.1.1.362, 2.1.1.60). Catalysed by [histone H3]-lysine4 N-trimethyltransferase ASH1L: ash1; [histone H3]-lysine4 N-trimethyltransferase MLL1: trx; [histone H3]-lysine4 N-trimethyltransferase MLL3: 116163282; [histone H3]-lysine4 N-trimethyltransferase MLL5: 116177171; [histone H3]-lysine9 N-trimethyltransferase SUV39H: 116165144; [histone H3]-lysine9 N-trimethyltransferase EHMT: 116182989; [histone H3]-lysine4 N-trimethyltransferase SETD1: Set1; [histone H3]-lysine36 N-trimethyltransferase: 116170941; [histone H3]-lysine79 N-trimethyltransferase: gpp; [histone H4]-N-methyl-L-lysine20 N-methyltransferase: 116169470; [histone H3]-lysine27 N-trimethyltransferase EZH2: E(z); [histone H3]-lysine36 N-dimethyltransferase SETMAR: 116163381; [histone H3]-lysine36 N-dimethyltransferase NSD1: NSD; calmodulin-lysine N-methyltransferase: 116176425.
* Protein N6,N6-dimethyl-L-lysine => Protein N6,N6,N6-trimethyl-L-lysine. S-Adenosyl-L-methionine + Protein N6,N6-dimethyl-L-lysine <=> S-Adenosyl-L-homocysteine + Protein N6,N6,N6-trimethyl-L-lysine (R04867, EC 2.1.1.354, 2.1.1.355, 2.1.1.356, 2.1.1.359, 2.1.1.360, 2.1.1.366, 2.1.1.60). Catalysed by [histone H3]-lysine4 N-trimethyltransferase ASH1L: ash1; [histone H3]-lysine4 N-trimethyltransferase MLL1: trx; [histone H3]-lysine4 N-trimethyltransferase MLL3: 116163282; [histone H3]-lysine4 N-trimethyltransferase MLL5: 116177171; [histone H3]-lysine9 N-trimethyltransferase SUV39H: 116165144; [histone H3]-lysine9 N-trimethyltransferase EHMT: 116182989; [histone H3]-N6,N6-dimethyl-lysine9 N-methyltransferase: egg (116161259); [histone H3]-lysine4 N-trimethyltransferase SETD1: Set1; [histone H3]-lysine36 N-trimethyltransferase: 116170941; [histone H3]-lysine79 N-trimethyltransferase: gpp; [histone H3]-lysine27 N-trimethyltransferase EZH2: E(z); [histone H3]-lysine36 N-dimethyltransferase NSD1: NSD; calmodulin-lysine N-methyltransferase: 116176425.
* N6,N6,N6-Trimethyl-L-lysine => (3S)-3-Hydroxy-N6,N6,N6-trimethyl-L-lysine. N6,N6,N6-Trimethyl-L-lysine + 2-Oxoglutarate + Oxygen <=> (3S)-3-Hydroxy-N6,N6,N6-trimethyl-L-lysine + Succinate + CO2 (R03451, EC 1.14.11.8). Catalysed by trimethyllysine dioxygenase: 116179335.
* 4-Trimethylammoniobutanal => 4-Trimethylammoniobutanoate. 4-Trimethylammoniobutanal + NAD+ + H2O <=> 4-Trimethylammoniobutanoate + NADH + H+ (R03283, EC 1.2.1.3). Catalysed by aldehyde dehydrogenase (NAD+): 116163096, 116163097, 116163346, 116163607, 116172287, 116172292, 116175058; aldehyde dehydrogenase family 7 member A1: Aldh7A1.

Modules complete in this genome:
* Lysine degradation, lysine => saccharopine => acetoacetyl-CoA (M00032)
